Chromatin organisation > nucleosome remodeling > other chromatin remodeling activities > SMARCAL1-like group
Triticum aestivum, MapMan bin assignment (PLAZA 5.0)

Identifier: 12.4.8.4
Parent bin: Chromatin organisation > nucleosome remodeling > other chromatin remodeling activities
Child terms with annotated genes: Chromatin organisation > nucleosome remodeling > other chromatin remodeling activities > SMARCAL1-like group > chromatin remodeling factor (SMARCAL1) (6)

Chromatin organisation > nucleosome remodeling > other chromatin remodeling activities > SMARCAL1-like group > chromatin remodeling factor (SMARCAL1) (6):
LOC123044062, LOC123044330, LOC123051939, LOC123052193, LOC123187819, LOC123188058
